MapMan bin: Enzyme classification > EC_2 transferases > EC_2.5 transferase transferring alkyl or aryl group, other than methyl group
Species: Fragaria vesca
Database: MapMan bin assignment (PLAZA 5.0)
Identifier: 50.2.5
Parent bin: Enzyme classification > EC_2 transferases

Genes assigned to this bin (9):
- FvH4_1g29730
- FvH4_3g18660
- FvH4_3g29650
- FvH4_5g05120
- FvH4_6g03730
- FvH4_6g03760
- FvH4_6g03790
- FvH4_6g03830
- FvH4_7g14710
